One subsystem of AGORA2 Kluyvera georgiana ATCC 51603, a genome-scale metabolic model of Kluyvera georgiana ATCC 51603, version 2.01: 28 reactions and 27 genes.
Reactions are grouped by the subsystem they have in other AGORA2 strains.

- 5-Deoxyadenosine + H2O => 5-deoxyribose + Adenine in the cytoplasm. 5-deoxyadenosine nuclosidase, no gene assigned.
- N(2)-acetyl-L-ornithine + 2-Oxoglutarate <=> 2-acetamido-5-oxopentanoate + L-glutamate in the cytoplasm. acetylornithine transaminase (EC 2.6.1.11), encoded by M989_RS02425.
- ATP + L-glutamate => ADP + L-Glutamate 5-phosphate in the cytoplasm. glutamate 5-kinase (EC 2.7.2.11), encoded by M989_RS18310.
- L-Glutamate 5-phosphate + H+ + NADPH <=> L-Glutamate 5-semialdehyde + NADP+ + phosphate in the cytoplasm. Glutamate-5-semialdehyde dehydrogenase, reversible (EC 1.2.1.41), encoded by M989_RS18315.
- Allophanate + H2O + 3 H+ => 2 CO2 + 2 Ammonium in the cytoplasm. allophanate hydrolase (EC 3.5.1.54), encoded by M989_RS18550 or (M989_RS06625 and M989_RS06630).
- 4-Guanidinobutanamide + H2O => 4-Guanidinobutanoate + Ammonium in the cytoplasm. amidase (EC 3.5.1.4), encoded by M989_RS18215.
- H2O + 2-Phenylacetamide => Ammonium + phenylacetate in the cytoplasm. amidase (EC 3.5.1.4), encoded by M989_RS18215.
- Acetamide + H2O => Acetate + Ammonium in the cytoplasm. amidase (EC 3.5.1.4), encoded by M989_RS18215.
- Acrylamide + H2O => acrylate + Ammonium in the cytoplasm. amidase (EC 3.5.1.4), encoded by M989_RS18215.
- L-arginine + H+ => agmatinium(2+) + CO2 in the cytoplasm. arginine decarboxylase (EC 4.1.1.19), encoded by M989_RS04505.
- agmatinium(2+) + H2O => Putrescine + Urea in the cytoplasm. agmatinase (EC 3.5.3.11), encoded by M989_RS04515.
- 2-Oxoglutarate + Putrescine => 4-Aminobutanal + L-glutamate in the cytoplasm. Putrescine Transaminase (EC 2.6.1.29), encoded by M989_RS03725.
- L-arginine + Succinyl-CoA => CoA + H+ + N2-Succinyl-L-arginine in the cytoplasm. Arginine succinyltransferase (EC 2.3.1.109), encoded by M989_RS13685.
- 2 H2O + 2 H+ + N2-Succinyl-L-arginine => CO2 + 2 Ammonium + N2-Succinyl-L-ornithine in the cytoplasm. Succinylarginine dihydrolase (EC 2.6.1.69), encoded by M989_RS13675.
- 2-Oxoglutarate + N2-Succinyl-L-ornithine => L-glutamate + N2-Succinyl-L-glutamate 5-semialdehyde in the cytoplasm. Succinylornithine transaminase (EC 2.6.1.81), encoded by M989_RS13690.
- H2O + NAD+ + N2-Succinyl-L-glutamate 5-semialdehyde => 2 H+ + NADH + N2-Succinyl-L-glutamate in the cytoplasm. Succinylglutamic semialdehyde dehydrogenase (EC 1.2.1.71), encoded by M989_RS13680.
- H2O + N2-Succinyl-L-glutamate => L-glutamate + Succinate in the cytoplasm. Succinylglutamate desuccinylase (EC 3.5.1.96), encoded by M989_RS13670.
- 2-Oxoglutarate + erythro-4-hydroxy-L-glutamate(1-) => 4-hydroxy-2-oxoglutarate(2-) + L-glutamate in the cytoplasm. L-Erythro-4-Hydroxyglutamate:2-Oxoglutarate Aminotransferase (EC 2.6.1.1), encoded by M989_RS19295 or M989_RS08825 or M989_RS21715 or M989_RS19735 or M989_RS19390.
- 4-hydroxy-2-oxoglutarate(2-) <=> glyoxylate + Pyruvate in the cytoplasm. 2-dehydro-3-deoxy-phosphogluconate aldolase (EC 4.1.2.14), encoded by M989_RS09620 and M989_RS09620.
- 5-Methylthioadenosine + H2O => 5-Methylthio-D-ribose + Adenine in the cytoplasm. methylthioadenosine nucleosidase (EC 3.2.2.16), encoded by M989_RS17950 and M989_RS17950.
- NADP+ + L-proline <=> 1-Pyrroline-5-carboxylate + 2 H+ + NADPH in the cytoplasm. L-ProlineNADP+ 5-oxidoreductase (EC 1.5.1.2), encoded by M989_RS18870.
- NAD+ + L-proline => 1-Pyrroline-5-carboxylate + 2 H+ + NADH in the cytoplasm. L-ProlineNAD+ 5-Oxidoreductase (EC 1.5.1.2, 1.5.99.8), encoded by M989_RS18870.
- FAD + L-proline => 1-Pyrroline-5-carboxylate + FADH2 + H+ in the cytoplasm. Proline Dehydrogenase (EC 1.5.-.-, 1.5.99.8), encoded by M989_RS22295 or M989_RS22155.
- trans-4-hydroxy-L-proline + FAD <=> L-1-Pyrroline-3-hydroxy-5-carboxylate + FADH2 + H+ in the cytoplasm. Proline dehydrogenase (trans-4-Hydroxy-L-proline) (EC 1.5.99.8), encoded by M989_RS22155 or M989_RS22295.
- Glutathionylspermidine + H2O => Reduced glutathione + Spermidine in the cytoplasm. Glutathionylspermidine amidase (EC 3.5.1.78), encoded by M989_RS04135.
- ATP + Reduced glutathione + Spermidine => ADP + Glutathionylspermidine + H+ + phosphate in the cytoplasm. Glutathionylspermidine synthetase (EC 6.3.1.8), encoded by M989_RS04135.
- Acetyl-CoA + Spermidine => N(1)-acetylspermidinium(2+) + CoA + H+ in the cytoplasm. Spermidine acetyltransferase (EC 2.3.1.57), encoded by M989_RS08350.
- Acetyl-CoA + Spermidine => CoA + H+ + N(8)-acetylspermidinium(2+) in the cytoplasm. Spermidine acetyltransferase (N8) (EC 2.3.1.57, 2.6.1.29), encoded by M989_RS08350.

Genes: M989_RS02425, M989_RS04515, M989_RS18550, M989_RS06625, M989_RS06630, M989_RS18215, M989_RS04505, M989_RS13685, M989_RS09620, M989_RS19295, M989_RS08825, M989_RS21715, M989_RS19735, M989_RS19390, M989_RS18315, M989_RS18310, M989_RS04135, M989_RS17950, M989_RS18870, M989_RS22295, M989_RS22155, M989_RS03725, M989_RS13675, M989_RS13670, M989_RS13680, M989_RS13690, M989_RS08350

Subsystem: Arginine and proline metabolism